Protein glycosylation in Rosa chinensis

Class: Protein modification. Proteins placed by automatic annotation (unreviewed entries).

Member: alpha-1,3-mannosyl-glycoprotein 2-beta-N-acetylglucosaminyltransferase (EC 2.4.1.101). Genes: RchiOBHm_Chr6g0280891 (A0A2P6PTE0)
  N(4)-(alpha-D-Man-(1->3)-[alpha-D-Man-(1->3)-[alpha-D-Man-(1->6)]-alpha-D-Man-(1->6)]-beta-D-Man-(1->4)-beta-D-GlcNAc-(1->4)-beta-D-GlcNAc)-L-asparaginyl-[protein] (N-glucan mannose isomer 5A1,2) + UDP-N-acetyl-alpha-D-glucosamine = N(4)-{beta-D-GlcNAc-(1->2)-alpha-D-Man-(1->3)-[alpha-D-Man-(1->3)-[alpha-D-Man-(1->6)]-alpha-D-Man-(1->6)]-beta-D-Man-(1->4)-beta-D-GlcNAc-(1->4)-beta-D-GlcNAc}-L-asparaginyl-[protein] + UDP + H(+) [RHEA:11456]
Member: alpha-1,6-mannosyl-glycoprotein 2-beta-N-acetylglucosaminyltransferase (EC 2.4.1.143). Genes: RchiOBHm_Chr2g0156011 (A0A2P6S1F2)
  an N(4)-{beta-D-GlcNAc-(1->2)-alpha-D-Man-(1->3)-[alpha-D-Man-(1->6)]-beta-D-Man-(1->4)-beta-D-GlcNAc-(1->4)-beta-D-GlcNAc}-L-asparaginyl-[protein] + UDP-N-acetyl-alpha-D-glucosamine = N(4)-{beta-D-GlcNAc-(1->2)-alpha-D-Man-(1->3)-[beta-D-GlcNAc-(1->2)-alpha-D-Man-(1->6)]-beta-D-Man-(1->4)-beta-D-GlcNAc-(1->4)-beta-D-GlcNAc}-L-asparaginyl-[protein] + UDP + H(+) [RHEA:12941]
Member: UDP-N-acetylglucosamine--dolichyl-phosphate N-acetylglucosaminephosphotransferase (EC 2.7.8.15). Genes: RchiOBHm_Chr3g0484361 (A0A2P6REQ4), RchiOBHm_Chr3g0484421 (A0A2P6REQ7), RchiOBHm_Chr3g0484511 (A0A2P6RER9)
  a di-trans,poly-cis-dolichyl phosphate + UDP-N-acetyl-alpha-D-glucosamine = an N-acetyl-alpha-D-glucosaminyl-diphospho-di-trans,poly-cis-dolichol + UMP [RHEA:13289]
Member: dolichyl-phosphate beta-D-mannosyltransferase (EC 2.4.1.83). Genes: RchiOBHm_Chr7g0187901 (A0A2P6P4B2)
  a di-trans,poly-cis-dolichyl phosphate + GDP-alpha-D-mannose = a di-trans,poly-cis-dolichyl beta-D-mannosyl phosphate + GDP [RHEA:21184]
Member: dolichyl-diphosphooligosaccharide--protein glycotransferase (EC 2.4.99.18). Genes: RchiOBHm_Chr7g0177101 (A0A2P6P1H1), RchiOBHm_Chr2g0091521 (A0A2P6RJQ5), RchiOBHm_Chr2g0091601 (A0A2P6RJT2)
  a di-trans,poly-cis-dolichyl diphosphooligosaccharide + L-asparaginyl-[protein] = N(4)-(oligosaccharide-(1->4)-N-acetyl-beta-D-glucosaminyl-(1->4)-N-acetyl-beta-D-glucosaminyl)-L-asparaginyl-[protein] + a di-trans,poly-cis-dolichyl diphosphate + H(+) [RHEA:22980]
Member: GDP-Man:Man2GlcNAc2-PP-dolichol alpha-1,6-mannosyltransferase (EC 2.4.1.257); GDP-Man:Man1GlcNAc2-PP-dolichol alpha-1,3-mannosyltransferase (EC 2.4.1.132). Genes: RchiOBHm_Chr5g0030771 (A0A2P6Q9Z7)
  an alpha-D-Man-(1->3)-beta-D-Man-(1->4)-beta-D-GlcNAc-(1->4)-alpha-D-GlcNAc-diphospho-di-trans,poly-cis-dolichol + GDP-alpha-D-mannose = an alpha-D-Man-(1->3)-[alpha-D-Man-(1->6)]-beta-D-Man-(1->4)-beta-D-GlcNAc-(1->4)-alpha-D-GlcNAc-diphospho-di-trans,poly-cis-dolichol + GDP + H(+) [RHEA:29519]
  a beta-D-Man-(1->4)-beta-D-GlcNAc-(1->4)-alpha-D-GlcNAc-diphospho-di-trans,poly-cis-dolichol + GDP-alpha-D-mannose = an alpha-D-Man-(1->3)-beta-D-Man-(1->4)-beta-D-GlcNAc-(1->4)-alpha-D-GlcNAc-diphospho-di-trans,poly-cis-dolichol + GDP + H(+) [RHEA:29515]
Member: GDP-Man:Man3GlcNAc2-PP-dolichol alpha-1,2-mannosyltransferase (EC 2.4.1.131). Genes: RchiOBHm_Chr1g0370541 (A0A2P6SLD0)
  an alpha-D-Man-(1->3)-[alpha-D-Man-(1->6)]-beta-D-Man-(1->4)-beta-D-GlcNAc-(1->4)-alpha-D-GlcNAc-diphospho-di-trans,poly-cis-dolichol + 2 GDP-alpha-D-mannose = an alpha-D-Man-(1->2)-alpha-D-Man-(1->2)-alpha-D-Man-(1->3)-[alpha-D-Man-(1->6)]-beta-D-Man-(1->4)-beta-D-GlcNAc-(1->4)-alpha-D-GlcNAc-diphospho-di-trans,poly-cis-dolichol + 2 GDP + 2 H(+) [RHEA:29523]
Member: ditrans,polycis-polyprenyl diphosphate synthase [(2E,6E)-farnesyl diphosphate specific] (EC 2.5.1.87). Genes: RchiOBHm_Chr6g0263721 (A0A2P6PP09)
  n isopentenyl diphosphate + (2E,6E)-farnesyl diphosphate = a di-trans,poly-cis-polyprenyl diphosphate + n diphosphate [RHEA:53008]
Other members. Genes: RchiOBHm_Chr7g0180161 (A0A2P6P2B2), RchiOBHm_Chr7g0187611 (A0A2P6P4A0), RchiOBHm_Chr7g0195671 (A0A2P6P6E3), RchiOBHm_Chr7g0211611 (A0A2P6PAJ1), RchiOBHm_Chr7g0216411 (A0A2P6PBP8), RchiOBHm_Chr7g0221551 (A0A2P6PD25), RchiOBHm_Chr7g0224281 (A0A2P6PDS4), RchiOBHm_Chr7g0226481 (A0A2P6PED3), RchiOBHm_Chr7g0240811 (A0A2P6PI33), RchiOBHm_Chr6g0249501 (A0A2P6PKA7), RchiOBHm_Chr6g0251281 (A0A2P6PKR2), RchiOBHm_Chr6g0251331 (A0A2P6PKS3), RchiOBHm_Chr6g0251311 (A0A2P6PKT1), RchiOBHm_Chr6g0253101 (A0A2P6PL80), RchiOBHm_Chr6g0257471 (A0A2P6PMD0), RchiOBHm_Chr6g0262991 (A0A2P6PNT2), RchiOBHm_Chr6g0264761 (A0A2P6PPA6), RchiOBHm_Chr6g0268311 (A0A2P6PQ56), RchiOBHm_Chr6g0268321 (A0A2P6PQ63), RchiOBHm_Chr6g0268341 (A0A2P6PQ70), RchiOBHm_Chr6g0284111 (A0A2P6PU61), RchiOBHm_Chr6g0287811 (A0A2P6PV70), RchiOBHm_Chr6g0297521 (A0A2P6PXQ3), RchiOBHm_Chr6g0310931 (A0A2P6Q194), RchiOBHm_Chr5g0002921 (A0A2P6Q2L4), RchiOBHm_Chr5g0014981 (A0A2P6Q5T4), RchiOBHm_Chr5g0018961 (A0A2P6Q6W0), RchiOBHm_Chr5g0031201 (A0A2P6QA56), RchiOBHm_Chr5g0031301 (A0A2P6QA68), RchiOBHm_Chr5g0040251 (A0A2P6QCG7), RchiOBHm_Chr5g0078241 (A0A2P6QM66), RchiOBHm_Chr4g0402651 (A0A2P6QTD4), RchiOBHm_Chr4g0426351 (A0A2P6QZE3), RchiOBHm_Chr4g0439721 (A0A2P6R2X1), RchiOBHm_Chr4g0445171 (A0A2P6R4A7), RchiOBHm_Chr3g0448861 (A0A2P6R5C6), RchiOBHm_Chr3g0474801 (A0A2P6RC76), RchiOBHm_Chr2g0091511 (A0A2P6RJQ0), RchiOBHm_Chr2g0159221 (A0A2P6S280), RchiOBHm_Chr1g0317181 (A0A2P6S7U3), RchiOBHm_Chr1g0344321 (A0A2P6SEH3), RchiOBHm_Chr1g0347911 (A0A2P6SFG0), RchiOBHm_Chr1g0363201 (A0A2P6SJE9), RchiOBHm_Chr1g0379951 (A0A2P6SNR1)
